# Acylcarnitine 5-Hydroxydec-7-enoylcarnitine (SMP0123871, PW125327)

Organism: Homo sapiens
Category: Metabolic

## Description
5-Hydroxydec-7-enoylcarnitine is an acylcarnitine. The general role of acylcarnitines is to transport acyl-groups, organic acids and fatty acids, from the cytoplasm into the mitochondria so that they can be broken down to produce energy. As part of this process, 5-hydroxydec-7-enoic acid is first transported into the cell via the long-chain fatty acid transport protein 1 (FATP1). Once inside the cell it undergoes a reaction to form an acyl-CoA derivative called 5-hydroxydec-7-enoyl-CoA. This reaction is facilitated by the long-chain fatty-acid CoA ligase 1 protein, which adds a CoA moiety to appropriate acyl groups. Many acyl-CoA groups will then further react with other zwitterionic compounds such as carnitine (to form acylcarnitines) and amino acids (to form acyl amides). The carnitine needed to form acylcarnitines inside the cell is transported into the cell by the organic cation/carnitine transporter 2. In forming an acylcarnitine derivative, 5-hydroxydec-7-enoyl-CoA reacts with L-carnitine to form 5-hydroxydec-7-enoylcarnitine. This reaction is catalyzed by carnitine O-palmitoyltransferase. This enzyme resides in the mitochondrial outer membrane. While this reaction takes place, the 5-hydroxydec-7-enoylcarnitine is moved into the mitochondrial intermembrane space. Following the reaction, the newly synthesized acylcarnitine is transported into the mitochondrial matrix by a mitochondrial carnitine/acylcarnitine carrier protein found in the mitochondrial inner membrane. Once in the matrix, 5-hydroxydec-7-enoylcarnitine can react with the carnitine O-palmitoyltransferase 2 enzyme found in the mitochondrial inner membrane to once again form 5-hydroxydec-7-enoyl-CoA and L-carnitine. 5-Hydroxydec-7-enoyl-CoA then enters into the mitochondrial beta-oxidation pathway to form aceytl-CoA. Acetyl-CoA can go on to enter the TCA cycle, or it can react with L-carnitine to form L-acetylcarnitine in a reaction catalyzed by Carnitine O-acetyltransferase. This reaction can occur in both directions, and L-acetylcarnitine and CoA can react to form acetyl-CoA and L-carnitine in certain circumstances. Finally, acetyl-CoA in the cytosol can be catalyzed by acetyl-CoA carboxylase 1 to form malonyl-CoA, which inhibits the action of carnitine O-palmitoyltransferase 1, thereby preventing 5-hydroxydec-7-enoylcarnitine from forming and thereby preventing it from being transported into the mitochondria.

## Reactions among these elements
1. Malonyl-CoA => Acetyl-CoA + Carbon dioxide; catalysed by Malonyl-CoA decarboxylase, mitochondrial (MLYCD)
2. Acetyl-CoA + L-Carnitine <=> L-Acetylcarnitine + Coenzyme A; catalysed by Carnitine O-acetyltransferase (CRAT)
3. L-Acetylcarnitine + L-Carnitine => Acetyl-CoA + Coenzyme A; catalysed by Carnitine O-acetyltransferase (CRAT)
4. Acetyl-CoA => Malonyl-CoA; catalysed by Acetyl-CoA carboxylase 1 (ACACA)

## Proteins
Carnitine O-palmitoyltransferase 1, liver isoform (CPT1A, P50416); Long-chain fatty acid transport protein 1 (SLC27A1, Q6PCB7); Mitochondrial carnitine/acylcarnitine carrier protein (SLC25A20, O43772); Long-chain-fatty-acid--CoA ligase 1 (ACSL1, P33121); Acetyl-CoA carboxylase 1 (ACACA, Q13085); Malonyl-CoA decarboxylase, mitochondrial (MLYCD, O95822); Carnitine O-palmitoyltransferase 2, mitochondrial (CPT2, P23786); Carnitine O-acetyltransferase (CRAT, P43155); Transporter

## Genes in the diagram
SLC22A5

## Compounds and other labels in the diagram
Acetyl-CoA; Adenosine monophosphate; Adenosine triphosphate; Biotin; Carbon dioxide; Coenzyme A; Fatty Acids; L-Acetylcarnitine; L-Carnitine; Magnesium; Malonyl-CoA; Manganese; Pyrophosphate

## References
PMID 1607358, PMID 8584017, PMID 14702039, PMID 12189492, PMID 7892212